One subsystem of AGORA2 Porphyromonas endodontalis ATCC 35406, a genome-scale metabolic model of Porphyromonas endodontalis ATCC 35406, version 2.01: 11 reactions and 6 genes.
Reactions are grouped by the subsystem they have in other AGORA2 strains.

reaction | equation | compartment | EC | gene rule | PMID
acyl-CoA dehydrogenase (Isobutiryl-CoA) | 2 isobutyryl-CoA(4-) + O2 -> 2 2-Methylprop-2-enoyl-CoA + 2 H2O | cytoplasm | 1.3.8.1 | g.2242.peg.818 | -
Isoleucine Transaminase | 2-Oxoglutarate + L-isoleucine <-> 3-methyl-2-oxopentanoate + L-glutamate | cytoplasm | 2.6.1.42 | 553175.3.20_18.peg | -
2-oxoisovalerate dehydrogenase (acylating; 3-methyl-2-oxopentanoate) | 3-methyl-2-oxopentanoate + CoA + NAD+ -> 2-methylbutanoyl-CoA(4-) + CO2 + NADH | cytoplasm | 1.2.1.25 | - | -
(S)-2-methylbutanoyl-CoA:oxygen 2,3-oxidoreductase | 2 2-methylbutanoyl-CoA(4-) + O2 -> 2 2-methylcrotonoyl-CoA(4-) + 2 H2O | cytoplasm | 1.3.8.1 | g.2242.peg.818 | -
Leucine Transaminase | 2-Oxoglutarate + L-leucine <-> 4-methyl-2-oxopentanoate + L-glutamate | cytoplasm | 2.6.1.42, 2.6.1.6, 2.6.1.67 | 553175.3.20_18.peg | -
2-oxoisovalerate dehydrogenase (acylating; 4-methyl-2-oxopentaoate) | 4-methyl-2-oxopentanoate + CoA + NAD+ <-> CO2 + Isovaleryl-CoA + NADH | cytoplasm | 1.2.1.25 | - | -
Valine Transaminase | 2-Oxoglutarate + L-valine <-> 3-methyl-2-oxobutanoate + L-glutamate | cytoplasm | 2.6.1.42, 2.6.1.6 | 553175.3.20_18.peg | -
Leucine oxidation by gut bacteria | 2 H2O + 3 L-leucine -> CO2 + 2 Isocaproate + Isovalerate, 3-Methylbutanoate + 3 Ammonium | cytoplasm | - | - | -
Methylmalonyl Coenzyme A Decarboxylase | H+ + (S)-methylmalonyl-CoA(5-) -> CO2 + Propanoyl-CoA | cytoplasm | 4.1.1.9 | g.2242.peg.716 or g.2242.peg.75 | -
3-oxoacid CoA-transferase (Succinyl-CoA: acetoacetate) | Acetoacetate + Succinyl-CoA -> Acetoacetyl-CoA + Succinate | cytoplasm | 2.8.3.5 | g.2242.peg.565 and g.2242.peg.942 | -
Valine oxidation by gut bacteria | 4 H2O + 5 L-valine -> CO2 + H+ + 6 Isobutyrate, 2-Methylpropanoate + 5 Ammonium | cytoplasm | - | - | -

Subsystem: Valine, leucine, and isoleucine metabolism